EMBL GEMs Formivibrio citricus DSM 6150: Amino acids and related molecules
Organism: Formivibrio citricus DSM 6150
8 reactions and 5 genes.
The model file names no subsystems; reactions are grouped by the subsystem or pathway that their identifiers have in BiGG, VMH, KEGG or MetaCyc, so a group may be only a fragment of its pathway.

reaction | equation | compartment | EC | gene rule | PMID
Arginase | L-Arginine + H2O -> Urea + L Ornithine | cytosol | 3.5.3.1 | WP_091192787.1 | -
Ornithine transaminase | 2-Oxoglutarate + L Ornithine -> L-Glutamate + L-Glutamate 5-semialdehyde | cytosol | 2.6.1.13 | - | -
Histidinol phosphate transaminase | L-Glutamate + 3-(Imidazol-4-yl)-2-oxopropyl phosphate -> 2-Oxoglutarate + H+ + L-Histidinol phosphate | cytosol | 2.6.1.9 | WP_091192597.1 or WP_091196195.1 | -
Imidazole glycerol 3 phosphate synthase | L-Glutamine + 5-[(5-phospho-1-deoxyribulos-1-ylamino)methylideneamino]-1-(5-phosphoribosyl)imidazole-4-carboxamide -> 5-Amino-1-(5-Phospho-D-ribosyl)imidazole-4-carboxamide + D-erythro-1-(Imidazol-4-yl)glycerol 3-phosphate + L-Glutamate + 2 H+ | cytosol | 2.4.2.-, 4.1.3.-, 4.3.2. | WP_091192573.1 | -
5 deoxyribos 5 ylhomocysteinase | H2O + S-Ribosyl-L-homocysteine -> L-Homocysteine + D-Ribose | cytosol | 4.4.1.21 | - | -
O succinylhomoserine lyase  methanethiol | O-Succinyl-L-homoserine + Methanethiol -> H+ + L-Methionine + Succinate | cytosol | 4.2.99.9 | - | -
L methionine S oxide reductase  H2O2 | Hydrogen peroxide + L-Methionine -> H2O + L Methionine S oxide | cytosol | - | WP_091192695.1 | -
L methionine S oxide reductase  trdrd | Reduced thioredoxin + L Methionine S oxide -> H2O + L-Methionine + Oxidized thioredoxin | cytosol | 1.8.4.13, 1.8.4.14 | WP_091192695.1 | -